Enzyme classification > EC_1 oxidoreductases > EC_1.1 oxidoreductase acting on CH-OH group of donor
Brassica oleracea, MapMan bin assignment (PLAZA 5.0)

Identifier: 50.1.1
Parent bin: Enzyme classification > EC_1 oxidoreductases

Genes assigned to this bin (117):
- BolC1t00119H
- BolC1t00120H
- BolC1t01409H
- BolC1t01410H
- BolC1t01411H
- BolC1t01417H
- BolC1t01418H
- BolC1t01421H
- BolC1t01453H
- BolC1t03693H
- BolC1t03697H
- BolC1t04484H
- BolC1t04999H
- BolC2t06223H
- BolC2t06886H
- BolC2t08306H
- BolC2t08318H
- BolC2t10534H
- BolC2t10537H
- BolC2t12274H
- BolC3t12598H
- BolC3t13272H
- BolC3t14314H
- BolC3t14582H
- BolC3t14649H
- BolC3t14848H
- BolC3t14849H
- BolC3t15474H
- BolC3t15475H
- BolC3t15477H
- BolC3t16939H
- BolC3t16962H
- BolC3t18702H
- BolC3t18781H
- BolC3t19029H
- BolC3t19539H
- BolC3t19541H
- BolC3t19542H
- BolC3t19543H
- BolC3t19545H
- BolC3t20128H
- BolC3t20129H
- BolC3t20131H
- BolC3t20583H
- BolC4t22611H
- BolC4t22614H
- BolC4t22615H
- BolC4t22616H
- BolC4t22984H
- BolC4t22986H
- BolC4t23672H
- BolC4t23678H
- BolC4t23685H
- BolC4t23688H
- BolC4t23689H
- BolC4t23691H
- BolC4t23693H
- BolC4t24694H
- BolC4t26343H
- BolC4t26438H
- BolC4t27358H
- BolC4t27359H
- BolC4t27361H
- BolC4t27366H
- BolC4t27367H
- BolC4t27371H
- BolC4t27872H
- BolC5t28814H
- BolC5t29319H
- BolC5t29727H
- BolC5t30352H
- BolC5t31192H
- BolC5t31193H
- BolC5t31704H
- BolC5t31706H
- BolC5t31707H
- BolC5t31714H
- BolC5t34027H
- BolC5t34028H
- BolC6t35356H
- BolC6t36191H
- BolC6t37118H
- BolC6t37246H
- BolC6t37697H
- BolC6t37798H
- BolC6t39020H
- BolC6t39740H
- BolC6t40094H
- BolC7t41993H
- BolC7t41996H
- BolC7t41998H
- BolC7t43243H
- BolC7t43248H
- BolC7t43251H
- BolC7t45595H
- BolC7t45596H
- BolC7t46405H
- BolC7t46733H
- BolC8t47104H
- BolC8t47105H
- BolC8t47487H
- BolC8t50516H
- BolC8t51072H
- BolC8t51191H
- BolC8t51685H
- BolC8t52336H
- BolC8t52585H
- BolC9t55054H
- BolC9t55132H
- BolC9t55357H
- BolC9t55574H
- BolC9t55577H
- BolC9t55578H
- BolC9t55579H
- BolC9t58571H
- BolC9t59186H
- BolC9t59834H
